Heme biosynthesis in Iodobacter ciconiae H11R3

Genome GCF_003952345.1 (Betaproteobacteria); 13 of 14 orthologous groups present.

- GlnS, Glutamyl-tRNA synthetase (COG0008; EC 6.1.1.17): EJO50_RS05235 (WP_125972140.1, 561 aa), EJO50_RS15855 (WP_125975781.1, 461 aa)
- HemA, Glutamyl-tRNA reductase (COG0373; EC 1.2.1.70): EJO50_RS10090 (WP_125973831.1, 415 aa)
- HemL, Glutamate-1-semialdehyde aminotransferase (COG0001; EC 5.4.3.8): EJO50_RS13090 (WP_125974846.1, 426 aa)
- HemB, Delta-aminolevulinic acid dehydratase (porphobilinogen synthase) (COG0113; EC 4.2.1.24): EJO50_RS13415 (WP_125974963.1, 334 aa)
- HemC, Porphobilinogen deaminase (COG0181; EC 2.5.1.61): EJO50_RS12830 (WP_125974760.1, 314 aa)
- HemD, Uroporphyrinogen-III synthase (COG1587; EC 4.2.1.75): EJO50_RS12835 (WP_125974762.1, 257 aa)
- HemE, Uroporphyrinogen-III decarboxylase (COG0407; EC 4.1.1.37): EJO50_RS05245 (WP_125972144.1, 357 aa)
- HemF, Coproporphyrinogen III oxidase, oxygen-dependent (COG0408; EC 1.3.3.3): EJO50_RS10065 (WP_125973821.1, 303 aa)
- HemN, Coproporphyrinogen III oxidase, SAM-dependent (COG0635; EC 1.3.98.3): EJO50_RS01135 (WP_164521394.1, 423 aa), EJO50_RS07025 (WP_125972766.1, 467 aa), EJO50_RS09910 (WP_125976413.1, 388 aa)
- HemY, Protoporphyrinogen IX oxidase (COG1232; EC 1.3.3.4): EJO50_RS14420 (WP_125975318.1, 441 aa)
- HemJ, Protoporphyrinogen oxidase HemJ (COG1981; EC 1.3.99.-): EJO50_RS13100 (WP_125974850.1, 140 aa)
- HemH, Protoheme ferro-lyase (ferrochelatase) (COG0276; EC 4.99.1.1): EJO50_RS05895 (WP_125972362.1, 366 aa)
- CysG2, Siroheme synthase (precorrin-2 oxidase/ferrochelatase domain) (COG1648; EC 1.3.1.76): EJO50_RS03220 (WP_125971547.1, 460 aa)
Not found in this genome: FldA (COG0716)
